One subsystem of ecHepG2 (ecModels, ecHepG2), a genome-scale metabolic model of Homo sapiens: 356 reactions and 62 genes (part 1 of 2).

1. HMR 1744
   5beta-cholestan-3alpha,7alpha,12alpha,24(S)-tetrol [cytosol] -> 5beta-cholestan-3alpha,7alpha,12alpha,24(S)-tetrol [mitochondria]

2. HMR 1745
   5beta-cholestan-3alpha,7alpha,24(S)-triol [cytosol] -> 5beta-cholestan-3alpha,7alpha,24(S)-triol [mitochondria]

3. HMR 1752
   tetraHCA [mitochondria] -> tetraHCA [cytosol]

4. HMR 1753
   3,7,24THCA [mitochondria] -> 3,7,24THCA [cytosol]

5. HMR_0578
   acyl-CoA-CL pool [cytosol] -> acyl-CoA-CL pool [mitochondria]

6. HMR_3954
   aminoacetone [mitochondria] -> aminoacetone [cytosol]

7. HMR_4754
   protoporphyrinogen IX [cytosol] -> protoporphyrinogen IX [mitochondria]
   Genes: ABCB6

8. HMR_4898
   O2 [cytosol] -> O2 [mitochondria]

9. HMR_4905
   ATP [cytosol] + Pi [mitochondria] -> ATP [mitochondria] + Pi [cytosol]

10. HMR_4914
   CoA [cytosol] -> CoA [mitochondria]
   Genes: SLC25A16

11. HMR_4922
   CO2 [cytosol] -> CO2 [mitochondria]

12. HMR_4926
   H+ [cytosol] + pyruvate [cytosol] -> H+ [mitochondria] + pyruvate [mitochondria]
   Genes: MPC1 or MPC2

13. HMR_4977
   acetoacetate [cytosol] + H+ [cytosol] -> acetoacetate [mitochondria] + H+ [mitochondria]
   Genes: SLC16A1

14. HMR_4997
   deoxyguanosine [cytosol] -> deoxyguanosine [mitochondria]
   Genes: SLC29A1

15. HMR_5006
   folate [cytosol] -> folate [mitochondria]

16. HMR_5043
   H+ [cytosol] + Pi [cytosol] -> H+ [mitochondria] + Pi [mitochondria]
   Genes: SLC25A3

17. HMR_5096
   asparagine [cytosol] -> asparagine [mitochondria]

18. HMR_5101
   glutamine [cytosol] + H+ [cytosol] -> glutamine [mitochondria] + H+ [mitochondria]

19. HMR_5107
   H+ [cytosol] + isoleucine [cytosol] -> H+ [mitochondria] + isoleucine [mitochondria]

20. HMR_5118
   H+ [cytosol] + valine [cytosol] -> H+ [mitochondria] + valine [mitochondria]

21. HMR_5122
   glutamate [cytosol] + H+ [cytosol] -> glutamate [mitochondria] + H+ [mitochondria]
   Genes: SLC25A22

22. HMR_5225
   STAR [mitochondria] -> STAR [cytosol]

23. HMR_5420
   Fe2+ [cytosol] -> Fe2+ [mitochondria]
   Genes: SLC25A37 or SLC25A28

24. HMR_6328
   ADP [cytosol] + ATP [mitochondria] -> ADP [mitochondria] + ATP [cytosol]
   Genes: SLC25A5 or SLC25A4 or SLC25A6

25. HMR_6338
   ATP [mitochondria] + dATP [cytosol] -> ATP [cytosol] + dATP [mitochondria]
   Genes: SLC25A19

26. HMR_6339
   ATP [mitochondria] + dGTP [cytosol] -> ATP [cytosol] + dGTP [mitochondria]
   Genes: SLC25A19

27. HMR_6340
   ATP [mitochondria] + dUTP [cytosol] -> ATP [cytosol] + dUTP [mitochondria]
   Genes: SLC25A19

28. HMR_6341
   ADP [mitochondria] + dATP [cytosol] -> ADP [cytosol] + dATP [mitochondria]
   Genes: SLC25A19

29. HMR_6342
   ADP [mitochondria] + dGTP [cytosol] -> ADP [cytosol] + dGTP [mitochondria]
   Genes: SLC25A19

30. HMR_6343
   ADP [mitochondria] + dUTP [cytosol] -> ADP [cytosol] + dUTP [mitochondria]
   Genes: SLC25A19

31. HMR_6431
   13-carboxy-alpha-tocotrienol [cytosol] -> 13-carboxy-alpha-tocotrienol [mitochondria]

32. HMR_6446
   13-carboxy-gamma-tocotrienol [cytosol] -> 13-carboxy-gamma-tocotrienol [mitochondria]

33. HMR_6454
   gamma-carboxyethyl-hydroxychroman [mitochondria] -> gamma-carboxyethyl-hydroxychroman [cytosol]

34. HMR_6469
   13-carboxy-gamma-tocopherol [cytosol] -> 13-carboxy-gamma-tocopherol [mitochondria]

35. HMR_6481
   13-carboxy-alpha-tocopherol [cytosol] -> 13-carboxy-alpha-tocopherol [mitochondria]

36. HMR_7638
   H+ [cytosol] -> H+ [mitochondria]
   Genes: SLC25A14 or SLC25A27 or UCP2

37. HMR_7769
   SAH [cytosol] + SAM [mitochondria] -> SAH [mitochondria] + SAM [cytosol]
   Genes: SLC25A26

38. HMR_7833
   ATP [mitochondria] + dTTP [cytosol] -> ATP [cytosol] + dTTP [mitochondria]
   Genes: SLC25A19

39. HMR_7834
   ADP [mitochondria] + dTTP [cytosol] -> ADP [cytosol] + dTTP [mitochondria]
   Genes: SLC25A19

40. HMR_7845
   ADP [mitochondria] + dCTP [cytosol] -> ADP [cytosol] + dCTP [mitochondria]
   Genes: SLC25A19

41. HMR_7846
   ATP [mitochondria] + dCTP [cytosol] -> ATP [cytosol] + dCTP [mitochondria]
   Genes: SLC25A19

42. HMR_8614
   cob(II)alamin [cytosol] -> cob(II)alamin [mitochondria]

43. HMR_8627
   N-acetyl-L-aspartate [mitochondria] -> N-acetyl-L-aspartate [cytosol]

44. (reversible)
   O2 [mitochondria] -> O2 [cytosol]

45. (reversible)
   CoA [mitochondria] -> CoA [cytosol]
   Genes: SLC25A16

46. (reversible)
   CO2 [mitochondria] -> CO2 [cytosol]

47. (reversible)
   H+ [mitochondria] + Pi [mitochondria] -> H+ [cytosol] + Pi [cytosol]
   Genes: SLC25A3

48. (reversible)
   ADP [mitochondria] + ATP [cytosol] -> ADP [cytosol] + ATP [mitochondria]
   Genes: SLC25A5 or SLC25A4 or SLC25A6

49. (reversible)
   SAH [mitochondria] + SAM [cytosol] -> SAH [cytosol] + SAM [mitochondria]
   Genes: SLC25A26

50. (arm)
   cholate -> pmet_HMR_1666  (mitochondria)
   Genes: SLC27A5 or SLC27A2

51. (No1)
   0.00017815 prot_Q9Y2P5 [extracellular] + pmet_HMR_1666 [mitochondria] -> cholate [cytosol]
   Genes: SLC27A5

52. (No2)
   0.00023148 prot_O14975 [extracellular] + pmet_HMR_1666 [mitochondria] -> cholate [cytosol]
   Genes: SLC27A2

53. (No1)
   H+ [cytosol] + NADH [mitochondria] + NADP+ [mitochondria] + 3.4e-06 prot_Q13423 [extracellular] -> H+ [mitochondria] + NAD+ [mitochondria] + NADPH [mitochondria]
   Genes: NNT

54. (No1)
   calcitriol [mitochondria] + H+ [mitochondria] + NADPH [mitochondria] + O2 [mitochondria] + 0.039683 prot_Q07973 [extracellular] -> calcitetrol [mitochondria] + H2O [mitochondria] + NADP+ [mitochondria]
   Genes: CYP24A1

55. (No1)
   GDP [cytosol] + GTP [mitochondria] + 5.2411e-06 prot_P30838 [extracellular] -> GDP [mitochondria] + GTP [cytosol]
   Genes: ALDH3A1

56. (reversible) (No1)
   GDP [mitochondria] + GTP [cytosol] + 5.2411e-06 prot_P30838 [extracellular] -> GDP [cytosol] + GTP [mitochondria]
   Genes: ALDH3A1

57. HMR_1679
   5beta-cholestane-3alpha,7alpha-diol [cytosol] -> 5beta-cholestane-3alpha,7alpha-diol [mitochondria]

58. (reversible)
   5beta-cholestane-3alpha,7alpha-diol [mitochondria] -> 5beta-cholestane-3alpha,7alpha-diol [cytosol]

59. HMR_8022
   AKG [cytosol] + L-2-aminoadipate [mitochondria] -> AKG [mitochondria] + L-2-aminoadipate [cytosol]
   Genes: SLC25A21

60. HMR_4237
   2-oxoadipate [cytosol] + AKG [mitochondria] -> 2-oxoadipate [mitochondria] + AKG [cytosol]
   Genes: SLC25A21

61. (reversible)
   2-oxoadipate [mitochondria] + AKG [cytosol] -> 2-oxoadipate [cytosol] + AKG [mitochondria]
   Genes: SLC25A21

62. HMR_6286
   AKG [mitochondria] + citrate [cytosol] + H+ [cytosol] -> AKG [cytosol] + citrate [mitochondria] + H+ [mitochondria]
   Genes: SLC25A1

63. HMR_4851
   AKG [cytosol] + succinate [mitochondria] -> AKG [mitochondria] + succinate [cytosol]
   Genes: SLC25A10

64. HMR_6289
   AKG [mitochondria] + H+ [cytosol] + isocitrate [cytosol] -> AKG [cytosol] + H+ [mitochondria] + isocitrate [mitochondria]
   Genes: SLC25A1

65. HMR_4852
   AKG [cytosol] + malate [mitochondria] -> AKG [mitochondria] + malate [cytosol]
   Genes: SLC25A11

66. HMR_6293
   AKG [mitochondria] + cis-aconitate [cytosol] + H+ [cytosol] -> AKG [cytosol] + cis-aconitate [mitochondria] + H+ [mitochondria]
   Genes: SLC25A1

67. HMR_6330
   AKG [cytosol] + Pi [mitochondria] -> AKG [mitochondria] + Pi [cytosol]
   Genes: SLC25A10

68. (reversible)
   AKG [mitochondria] + L-2-aminoadipate [cytosol] -> AKG [cytosol] + L-2-aminoadipate [mitochondria]
   Genes: SLC25A21

69. HMR_6391
   AKG [cytosol] + GSH [mitochondria] -> AKG [mitochondria] + GSH [cytosol]
   Genes: SLC25A11

70. (reversible)
   AKG [mitochondria] + succinate [cytosol] -> AKG [cytosol] + succinate [mitochondria]
   Genes: SLC25A10

71. HMR_4854
   fumarate [cytosol] + succinate [mitochondria] -> fumarate [mitochondria] + succinate [cytosol]
   Genes: SLC25A10

72. HMR_3971
   fumarate [mitochondria] + Pi [cytosol] -> fumarate [cytosol] + Pi [mitochondria]
   Genes: SLC25A10

73. HMR_4855
   fumarate [cytosol] + malate [mitochondria] -> fumarate [mitochondria] + malate [cytosol]
   Genes: SLC25A11

74. (reversible)
   fumarate [mitochondria] + succinate [cytosol] -> fumarate [cytosol] + succinate [mitochondria]
   Genes: SLC25A10

75. HMR_6521
   fumarate [cytosol] + thiosulfate [mitochondria] -> fumarate [mitochondria] + thiosulfate [cytosol]
   Genes: SLC25A10

76. (reversible)
   fumarate [mitochondria] + malate [cytosol] -> fumarate [cytosol] + malate [mitochondria]
   Genes: SLC25A11

77. HMR_8741
   fumarate [cytosol] + sulfite [mitochondria] -> fumarate [mitochondria] + sulfite [cytosol]
   Genes: SLC25A10

78. (reversible)
   fumarate [mitochondria] + thiosulfate [cytosol] -> fumarate [cytosol] + thiosulfate [mitochondria]
   Genes: SLC25A10

79. HMR_8742
   fumarate [cytosol] + sulfate [mitochondria] -> fumarate [mitochondria] + sulfate [cytosol]
   Genes: SLC25A10

80. (reversible)
   fumarate [mitochondria] + sulfite [cytosol] -> fumarate [cytosol] + sulfite [mitochondria]
   Genes: SLC25A10

81. (reversible)
   fumarate [cytosol] + Pi [mitochondria] -> fumarate [mitochondria] + Pi [cytosol]
   Genes: SLC25A10

82. (reversible)
   fumarate [mitochondria] + sulfate [cytosol] -> fumarate [cytosol] + sulfate [mitochondria]
   Genes: SLC25A10

83. HMR_4867
   malate [cytosol] + sulfate [mitochondria] -> malate [mitochondria] + sulfate [cytosol]
   Genes: SLC25A10

84. HMR_4865
   malate [mitochondria] + Pi [cytosol] -> malate [cytosol] + Pi [mitochondria]
   Genes: SLC25A10

85. HMR_4868
   malate [cytosol] + sulfite [mitochondria] -> malate [mitochondria] + sulfite [cytosol]
   Genes: SLC25A10

86. HMR 4964
   citrate [cytosol] + H+ [cytosol] + malate [mitochondria] -> citrate [mitochondria] + H+ [mitochondria] + malate [cytosol]
   Genes: SLC25A1

87. HMR_4971
   citrate [mitochondria] + PEP [cytosol] -> citrate [cytosol] + PEP [mitochondria]
   Genes: SLC25A1

88. HMR_4972
   citrate [cytosol] + isocitrate [mitochondria] -> citrate [mitochondria] + isocitrate [cytosol]
   Genes: SLC25A1

89. HMR_6276
   cis-aconitate [cytosol] + citrate [mitochondria] -> cis-aconitate [mitochondria] + citrate [cytosol]
   Genes: SLC25A1

90. HMR_6298
   cis-aconitate [mitochondria] + PEP [cytosol] -> cis-aconitate [cytosol] + PEP [mitochondria]
   Genes: SLC25A1

91. HMR_6277
   cis-aconitate [cytosol] + isocitrate [mitochondria] -> cis-aconitate [mitochondria] + isocitrate [cytosol]
   Genes: SLC25A1

92. (reversible)
   cis-aconitate [mitochondria] + citrate [cytosol] -> cis-aconitate [cytosol] + citrate [mitochondria]
   Genes: SLC25A1

93. HMR_6294
   cis-aconitate [cytosol] + H+ [cytosol] + succinate [mitochondria] -> cis-aconitate [mitochondria] + H+ [mitochondria] + succinate [cytosol]
   Genes: SLC25A1

94. (reversible)
   cis-aconitate [mitochondria] + isocitrate [cytosol] -> cis-aconitate [cytosol] + isocitrate [mitochondria]
   Genes: SLC25A1

95. HMR_6295
   cis-aconitate [cytosol] + H+ [cytosol] + malate [mitochondria] -> cis-aconitate [mitochondria] + H+ [mitochondria] + malate [cytosol]
   Genes: SLC25A1

96. HMR_6522
   malate [cytosol] + thiosulfate [mitochondria] -> malate [mitochondria] + thiosulfate [cytosol]
   Genes: SLC25A10

97. HMR_6291
   H+ [cytosol] + isocitrate [cytosol] + malate [mitochondria] -> H+ [mitochondria] + isocitrate [mitochondria] + malate [cytosol]
   Genes: SLC25A1

98. HMR_6297
   isocitrate [mitochondria] + PEP [cytosol] -> isocitrate [cytosol] + PEP [mitochondria]
   Genes: SLC25A1

99. HMR_6290
   H+ [cytosol] + isocitrate [cytosol] + succinate [mitochondria] -> H+ [mitochondria] + isocitrate [mitochondria] + succinate [cytosol]
   Genes: SLC25A1

100. HMR_4864
   succinate [cytosol] + sulfite [mitochondria] -> succinate [mitochondria] + sulfite [cytosol]
   Genes: SLC25A10

101. HMR_4862
   Pi [cytosol] + succinate [mitochondria] -> Pi [mitochondria] + succinate [cytosol]
   Genes: SLC25A10

102. (reversible)
   Pi [mitochondria] + succinate [cytosol] -> Pi [cytosol] + succinate [mitochondria]
   Genes: SLC25A10

103. HMR_6287
   citrate [cytosol] + H+ [cytosol] + succinate [mitochondria] -> citrate [mitochondria] + H+ [mitochondria] + succinate [cytosol]
   Genes: SLC25A1

104. (reversible)
   citrate [mitochondria] + isocitrate [cytosol] -> citrate [cytosol] + isocitrate [mitochondria]
   Genes: SLC25A1

105. HMR_6288
   citrate [cytosol] + H+ [cytosol] + oxalate [mitochondria] -> citrate [mitochondria] + H+ [mitochondria] + oxalate [cytosol]
   Genes: SLC25A1

106. (reversible)
   oxalate [cytosol] + Pi [mitochondria] -> oxalate [mitochondria] + Pi [cytosol]
   Genes: SLC25A10

107. HMR_6292
   H+ [cytosol] + isocitrate [cytosol] + oxalate [mitochondria] -> H+ [mitochondria] + isocitrate [mitochondria] + oxalate [cytosol]
   Genes: SLC25A1

108. HMR_6296
   cis-aconitate [cytosol] + H+ [cytosol] + oxalate [mitochondria] -> cis-aconitate [mitochondria] + H+ [mitochondria] + oxalate [cytosol]
   Genes: SLC25A1

109. HMR_6331
   oxalate [mitochondria] + Pi [cytosol] -> oxalate [cytosol] + Pi [mitochondria]
   Genes: SLC25A10

110. (reversible)
   citrate [cytosol] + PEP [mitochondria] -> citrate [mitochondria] + PEP [cytosol]
   Genes: SLC25A1

111. (reversible)
   succinate [mitochondria] + sulfite [cytosol] -> succinate [cytosol] + sulfite [mitochondria]
   Genes: SLC25A10

112. HMR_4872
   malonate [cytosol] + sulfite [mitochondria] -> malonate [mitochondria] + sulfite [cytosol]
   Genes: SLC25A10

113. HMR_4870
   malonate [mitochondria] + Pi [cytosol] -> malonate [cytosol] + Pi [mitochondria]
   Genes: SLC25A10

114. HMR_4871
   malonate [cytosol] + sulfate [mitochondria] -> malonate [mitochondria] + sulfate [cytosol]
   Genes: SLC25A10

115. (reversible)
   malonate [mitochondria] + sulfate [cytosol] -> malonate [cytosol] + sulfate [mitochondria]
   Genes: SLC25A10

116. (reversible)
   malonate [cytosol] + Pi [mitochondria] -> malonate [mitochondria] + Pi [cytosol]
   Genes: SLC25A10

117. (reversible)
   malonate [mitochondria] + sulfite [cytosol] -> malonate [cytosol] + sulfite [mitochondria]
   Genes: SLC25A10

118. (reversible)
   malate [mitochondria] + sulfate [cytosol] -> malate [cytosol] + sulfate [mitochondria]
   Genes: SLC25A10

119. (reversible)
   AKG [mitochondria] + malate [cytosol] -> AKG [cytosol] + malate [mitochondria]
   Genes: SLC25A11

120. (reversible)
   malate [mitochondria] + sulfite [cytosol] -> malate [cytosol] + sulfite [mitochondria]
   Genes: SLC25A10

121. (reversible)
   malate [cytosol] + Pi [mitochondria] -> malate [mitochondria] + Pi [cytosol]
   Genes: SLC25A10

122. (reversible)
   malate [mitochondria] + thiosulfate [cytosol] -> malate [cytosol] + thiosulfate [mitochondria]
   Genes: SLC25A10

123. (reversible)
   isocitrate [cytosol] + PEP [mitochondria] -> isocitrate [mitochondria] + PEP [cytosol]
   Genes: SLC25A1

124. (reversible)
   cis-aconitate [cytosol] + PEP [mitochondria] -> cis-aconitate [mitochondria] + PEP [cytosol]
   Genes: SLC25A1

125. (reversible)
   AKG [mitochondria] + Pi [cytosol] -> AKG [cytosol] + Pi [mitochondria]
   Genes: SLC25A10

126. (reversible)
   AKG [mitochondria] + GSH [cytosol] -> AKG [cytosol] + GSH [mitochondria]
   Genes: SLC25A11

127. (reversible)
   GSH [mitochondria] + Pi [cytosol] -> GSH [cytosol] + Pi [mitochondria]
   Genes: SLC25A10

128. HMR_4940
   GSH [cytosol] + Pi [mitochondria] -> GSH [mitochondria] + Pi [cytosol]
   Genes: SLC25A10

129. HMR_4738
   2-aminoadipate 6-semialdehyde [cytosol] + L-2-aminoadipate [mitochondria] -> 2-aminoadipate 6-semialdehyde [mitochondria] + L-2-aminoadipate [cytosol]

130. (reversible)
   2-aminoadipate 6-semialdehyde [mitochondria] + L-2-aminoadipate [cytosol] -> 2-aminoadipate 6-semialdehyde [cytosol] + L-2-aminoadipate [mitochondria]

131. HMR_0446
   glycerol [cytosol] -> glycerol [mitochondria]

132. (reversible)
   glycerol [mitochondria] -> glycerol [cytosol]

133. HMR 0587
   CL pool [cytosol] -> CL pool [mitochondria]

134. (reversible)
   CL pool [mitochondria] -> CL pool [cytosol]

135. HMR 0962
   5(S)-HPETE [cytosol] -> 5(S)-HPETE [mitochondria]

136. (reversible)
   5(S)-HPETE [mitochondria] -> 5(S)-HPETE [cytosol]

137. HMR_1145
   5-oxo-6-trans-LTB4 [cytosol] -> 5-oxo-6-trans-LTB4 [mitochondria]

138. (reversible)
   5-oxo-6-trans-LTB4 [mitochondria] -> 5-oxo-6-trans-LTB4 [cytosol]

139. HMR_1187
   5-oxo-(6E)-12-epi-LTB4 [cytosol] -> 5-oxo-(6E)-12-epi-LTB4 [mitochondria]

140. (reversible)
   5-oxo-(6E)-12-epi-LTB4 [mitochondria] -> 5-oxo-(6E)-12-epi-LTB4 [cytosol]

141. HMR 1243
   20-COOH-10,11-dihydro-LTB4 [cytosol] -> 20-COOH-10,11-dihydro-LTB4 [mitochondria]

142. (reversible)
   20-COOH-10,11-dihydro-LTB4 [mitochondria] -> 20-COOH-10,11-dihydro-LTB4 [cytosol]

143. HMR_1572
   HMG-CoA [cytosol] -> HMG-CoA [mitochondria]

144. (reversible)
   HMG-CoA [mitochondria] -> HMG-CoA [cytosol]

145. HMR_1602
   5beta-cholestan-3alpha,7alpha,12alpha-triol [cytosol] -> 5beta-cholestan-3alpha,7alpha,12alpha-triol [mitochondria]

146. (reversible)
   5beta-cholestan-3alpha,7alpha,12alpha-triol [mitochondria] -> 5beta-cholestan-3alpha,7alpha,12alpha-triol [cytosol]

147. HMR_1925
   cholesterol-STAR [cytosol] -> cholesterol-STAR [mitochondria]

148. (reversible)
   cholesterol-STAR [mitochondria] -> cholesterol-STAR [cytosol]

149. HMR_1936
   pregnenolone [cytosol] -> pregnenolone [mitochondria]

150. (reversible)
   pregnenolone [mitochondria] -> pregnenolone [cytosol]

151. HMR_2116
   H+ [cytosol] + vitamin D3 [cytosol] -> H+ [mitochondria] + vitamin D3 [mitochondria]
   Genes: FOSL1

152. (reversible)
   H+ [mitochondria] + vitamin D3 [mitochondria] -> H+ [cytosol] + vitamin D3 [cytosol]
   Genes: FOSL1

153. HMR_2590
   L-carnitine [cytosol] -> L-carnitine [mitochondria]
   Genes: SLC25A20 or SLC22A5

154. (reversible) (arm)
   butyryl-CoA [cytosol] + L-carnitine [mitochondria] -> pmet_HMR_0158_REV [cytosol]
   Genes: ELOVL5 or PNPLA3 or TAFAZZIN or LPCAT3 or LPGAT1 or MBOAT7 or ESCO1 or EGFR or OXSM or AGPAT3 or SLC33A1 or ELOVL6 or ESCO2 or LPCAT4 or HYAL3 or ELOVL2

155. (reversible) (No1)
   1.8519e-05 prot_Q9NYP7 [extracellular] + pmet_HMR_0158_REV [cytosol] -> butyryl-CoA [mitochondria] + L-carnitine [cytosol]
   Genes: ELOVL5

156. (arm)
   butyryl-CoA [mitochondria] + L-carnitine [cytosol] -> pmet_HMR_0158 [mitochondria]
   Genes: ELOVL5 or PNPLA3 or TAFAZZIN or LPCAT3 or LPGAT1 or MBOAT7 or ESCO1 or EGFR or OXSM or AGPAT3 or SLC33A1 or ELOVL6 or ESCO2 or LPCAT4 or HYAL3 or ELOVL2

157. (No1)
   1.8519e-05 prot_Q9NYP7 [extracellular] + pmet_HMR_0158 [mitochondria] -> butyryl-CoA [cytosol] + L-carnitine [mitochondria]
   Genes: ELOVL5

158. (No2)
   3.1095e-08 prot_Q9NST1 [extracellular] + pmet_HMR_0158 [mitochondria] -> butyryl-CoA [cytosol] + L-carnitine [mitochondria]
   Genes: PNPLA3

159. (No3)
   pmet_HMR_0158 [mitochondria] + 5.0413e-07 prot_Q16635 [extracellular] -> butyryl-CoA [cytosol] + L-carnitine [mitochondria]
   Genes: TAFAZZIN

160. (No4)
   0.00038389 prot_Q6P1A2 [extracellular] + pmet_HMR_0158 [mitochondria] -> butyryl-CoA [cytosol] + L-carnitine [mitochondria]
   Genes: LPCAT3

161. (No5)
   1.8519e-05 prot_Q92604 [extracellular] + pmet_HMR_0158 [mitochondria] -> butyryl-CoA [cytosol] + L-carnitine [mitochondria]
   Genes: LPGAT1

162. (No6)
   1.8519e-05 prot_Q96N66 [extracellular] + pmet_HMR_0158 [mitochondria] -> butyryl-CoA [cytosol] + L-carnitine [mitochondria]
   Genes: MBOAT7

163. (No7)
   1.8519e-05 prot_Q5FWF5 [extracellular] + pmet_HMR_0158 [mitochondria] -> butyryl-CoA [cytosol] + L-carnitine [mitochondria]
   Genes: ESCO1

164. (No8)
   7.0146e-07 prot_P00533 [extracellular] + pmet_HMR_0158 [mitochondria] -> butyryl-CoA [cytosol] + L-carnitine [mitochondria]
   Genes: EGFR

165. (No9)
   5.0413e-07 prot_Q9NWU1 [extracellular] + pmet_HMR_0158 [mitochondria] -> butyryl-CoA [cytosol] + L-carnitine [mitochondria]
   Genes: OXSM

166. (No10)
   1.8519e-05 prot_Q9NRZ7 [extracellular] + pmet_HMR_0158 [mitochondria] -> butyryl-CoA [cytosol] + L-carnitine [mitochondria]
   Genes: AGPAT3

167. (No11)
   pmet_HMR_0158 [mitochondria] + 5.0413e-07 prot_O00400 [extracellular] -> butyryl-CoA [cytosol] + L-carnitine [mitochondria]
   Genes: SLC33A1

168. (No12)
   1.8519e-05 prot_Q9H5J4 [extracellular] + pmet_HMR_0158 [mitochondria] -> butyryl-CoA [cytosol] + L-carnitine [mitochondria]
   Genes: ELOVL6

169. (No13)
   1.8519e-05 prot_Q56NI9 [extracellular] + pmet_HMR_0158 [mitochondria] -> butyryl-CoA [cytosol] + L-carnitine [mitochondria]
   Genes: ESCO2

170. (No14)
   0.00038389 prot_Q643R3 [extracellular] + pmet_HMR_0158 [mitochondria] -> butyryl-CoA [cytosol] + L-carnitine [mitochondria]
   Genes: LPCAT4

171. (No15)
   2.0966e-06 prot_O43820 [extracellular] + pmet_HMR_0158 [mitochondria] -> butyryl-CoA [cytosol] + L-carnitine [mitochondria]
   Genes: HYAL3

172. (No16)
   1.8519e-05 prot_Q9NXB9 [extracellular] + pmet_HMR_0158 [mitochondria] -> butyryl-CoA [cytosol] + L-carnitine [mitochondria]
   Genes: ELOVL2

173. (reversible) (No2)
   3.1095e-08 prot_Q9NST1 [extracellular] + pmet_HMR_0158_REV [cytosol] -> butyryl-CoA [mitochondria] + L-carnitine [cytosol]
   Genes: PNPLA3

174. (reversible) (No3)
   5.0413e-07 prot_Q16635 [extracellular] + pmet_HMR_0158_REV [cytosol] -> butyryl-CoA [mitochondria] + L-carnitine [cytosol]
   Genes: TAFAZZIN

175. (reversible) (No4)
   0.00038389 prot_Q6P1A2 [extracellular] + pmet_HMR_0158_REV [cytosol] -> butyryl-CoA [mitochondria] + L-carnitine [cytosol]
   Genes: LPCAT3

Subsystem: Transport, mitochondrial